Organism: Oryza sativa japonica
Source: OryzaCyc PMN 17 (computationally predicted pathway/genome database)

Steps:
1. sucrose + UDP + H+ <=> UDP-α-D-glucose + β-D-fructofuranose (EC 2.4.1.13)
   no enzyme is linked to this step in the database
2. UDP-α-D-glucose + pyrophosphate <=> α-D-glucopyranose 1-phosphate + UTP + H+ (EC 2.7.7.64, 2.7.7.9)
   enzyme: UTP-monosaccharide-1-phosphate uridylyltransferase, encoded by Os05g0468600, Os01g0264100, Os02g0117700, Os06g0701200, Os09g0553200
3. α-D-glucopyranose 1-phosphate <=> D-glucopyranose 6-phosphate (EC 5.4.2.2)
   enzyme: phosphoglucomutase (alpha-D-glucose-1,6-bisphosphate-dependent), encoded by Os03g0712700, Os07g0447800, Os06g0476200, Os10g0189100
4. α-D-glucose 6-phosphate <=> β-D-fructofuranose 6-phosphate (EC 5.3.1.9)
   enzyme: glucose-6-phosphate isomerase, encoded by Os03g0776000, Os09g0465600, Os08g0478800, Os06g0256500
5. β-D-fructofuranose + ATP => H+ + β-D-fructofuranose 6-phosphate + ADP (EC 2.7.1.4)
   enzyme: fructokinase, encoded by Os03g0602600, Os06g0232200, Os08g0566400, Os01g0894300, Os01g0851000, Os08g0113100
   follows step 1

Genes (19): Os05g0468600, Os01g0264100, Os02g0117700, Os06g0701200, Os09g0553200, Os03g0712700, Os07g0447800, Os06g0476200, Os10g0189100, Os03g0776000, Os09g0465600, Os08g0478800, Os06g0256500, Os03g0602600, Os06g0232200, Os08g0566400, Os01g0894300, Os01g0851000, Os08g0113100

This is the pathway sucrose degradation II (sucrose synthase)

Identifier: PWY-3801
Pathway class: Sucrose Degradation
References: PMID 10525291

Summary:
Supporting evidence for this pathway in Oryza sativa Japonica Group: This pathway is on the list of Accept-If-Predicted Pathways (AIPP) generated for the COMET project, which includes pathways that are present widely throughout the plant kingdom. The AIPP list contains pathways that are automatically accepted if they are predicted for any plant species database. However, AIPP pathways are not automatically imported into databases if they are not predicted by the Pathologic program. Summary from MetaCyc: In plants, sucrose is cleaved by either EC 3.2.1.26 (invertase) or EC 2.4.1.13. Invertase activity is found in the cytoplasm, vacuole, and apoplast (see sucrose degradation III (sucrose invertase)), whereas sucrose cleavage by sucrose synthase is only found in the cytoplasm. Sucrose synthase is a homotetrameric enzyme that catalyzes the reversible UDP-dependent cleavage of sucrose into UDP-glucose and fructose. Hexoses derived from sucrose degradation are used in a variety of important metabolic pathways including glycolysis, starch biosynthesis and the synthesis of cellulose and callose [PMID 10525291].
